Arginine biosynthesis - Aureliella helgolandensis
KEGG pathway ahel00220
Organism: Aureliella helgolandensis (Prokaryotes > Bacteria > Planctomycetota > Aureliella)
Projected from a reference pathway through KEGG orthologs, so not all of it need apply to this organism.
Class: Metabolism > Amino acid metabolism

## Ornithine biosynthesis, glutamate => ornithine (module M00028, complete in this genome)
1. L-Glutamate => N-Acetyl-L-glutamate. Acetyl-CoA + L-Glutamate <=> CoA + N-Acetyl-L-glutamate (R00259, EC 2.3.1.1). Catalysed by amino-acid N-acetyltransferase: argA (Q31a_08900); glutamate N-acetyltransferase / amino-acid N-acetyltransferase: argJ (Q31a_00440).
2. N-Acetyl-L-glutamate => N-Acetyl-L-glutamate 5-phosphate. ATP + N-Acetyl-L-glutamate <=> ADP + N-Acetyl-L-glutamate 5-phosphate (R02649, EC 2.7.2.8). Catalysed by acetylglutamate kinase: argB (Q31a_27550).
3. N-Acetyl-L-glutamate 5-phosphate => N-Acetyl-L-glutamate 5-semialdehyde. N-Acetyl-L-glutamate 5-semialdehyde + Orthophosphate + NADP+ <=> N-Acetyl-L-glutamate 5-phosphate + NADPH + H+ (R03443, EC 1.2.1.38). Catalysed by N-acetyl-gamma-glutamyl-phosphate reductase: argC (Q31a_00450).
4. N-Acetyl-L-glutamate 5-semialdehyde => N-Acetylornithine. N-Acetylornithine + 2-Oxoglutarate <=> N-Acetyl-L-glutamate 5-semialdehyde + L-Glutamate (R02283, EC 2.6.1.11). Catalysed by acetylornithine/N-succinyldiaminopimelate aminotransferase: argD_1 (Q31a_27540).
5. N-Acetylornithine => L-Ornithine. N-Acetylornithine + H2O <=> Acetate + L-Ornithine (R00669, EC 3.5.1.16). Catalysed by acetylornithine deacetylase: argE (Q31a_08910). Alternatively: N-Acetylornithine + L-Glutamate <=> L-Ornithine + N-Acetyl-L-glutamate (R02282, EC 2.3.1.35). Catalysed by glutamate N-acetyltransferase / amino-acid N-acetyltransferase: argJ.

## Arginine biosynthesis, ornithine => arginine (module M00844, complete in this genome)
1. Carbamoyl phosphate + L-Ornithine => L-Citrulline. Carbamoyl phosphate + L-Ornithine <=> Orthophosphate + L-Citrulline (R01398, EC 2.1.3.3). Catalysed by ornithine carbamoyltransferase: argF (Q31a_27530).
2. L-Citrulline + L-Aspartate => N-(L-Arginino)succinate. ATP + L-Citrulline + L-Aspartate <=> AMP + Diphosphate + N-(L-Arginino)succinate (R01954, EC 6.3.4.5). Catalysed by argininosuccinate synthase: argG (Q31a_56710).
3. N-(L-Arginino)succinate => L-Arginine + Fumarate. N-(L-Arginino)succinate <=> Fumarate + L-Arginine (R01086, EC 4.3.2.1). Catalysed by argininosuccinate lyase: Q31a_63560.

## Ornithine-ammonia cycle (module M00978, partly present)
1. Ammonia => L-Glutamine. ATP + L-Glutamate + Ammonia <=> ADP + Orthophosphate + L-Glutamine (R00253, EC 6.3.1.2). Catalysed by glutamine synthetase: glnA (Q31a_33100), glnII (Q31a_60240).
2. L-Glutamine => Carbamoyl phosphate. 2 ATP + L-Glutamine + HCO3- + H2O <=> 2 ADP + Orthophosphate + L-Glutamate + Carbamoyl phosphate (R00575, EC 6.3.5.5). Catalysed by carbamoyl-phosphate synthase large subunit: carB (Q31a_15500); carbamoyl-phosphate synthase small subunit: carA (Q31a_16150).
3. Carbamoyl phosphate => L-Citrulline. Reaction R01398 (argF), as in step 1 of module M00844.
4. L-Citrulline => N-(L-Arginino)succinate. Reaction R01954 (argG), as in step 2 of module M00844.
5. N-(L-Arginino)succinate => L-Arginine. Reaction R01086 (Q31a_63560), as in step 3 of module M00844.
6. L-Arginine => CO2 + Ammonia. Reaction R13308. No gene is listed for this step.

## Further reactions
* N-Acetyl-L-citrulline => L-Citrulline. N-Acetyl-L-citrulline + H2O <=> Acetate + L-Citrulline (R09107, EC 3.5.1.16). Catalysed by acetylornithine deacetylase: argE.
* L-Glutamate <=> Ammonia. L-Glutamate + NAD+ + H2O <=> 2-Oxoglutarate + Ammonia + NADH + H+ (R00243, EC 1.4.1.3). Catalysed by glutamate dehydrogenase (NAD(P)+): gdhA_1 (Q31a_13030).
* L-Glutamate <=> Ammonia. L-Glutamate + NADP+ + H2O <=> 2-Oxoglutarate + Ammonia + NADPH + H+ (R00248, EC 1.4.1.3, 1.4.1.4). Catalysed by glutamate dehydrogenase (NAD(P)+): gdhA_1; glutamate dehydrogenase (NADP+): gdhA_2 (Q31a_34270).
* L-Glutamine => Ammonia. L-Glutamine + H2O <=> L-Glutamate + Ammonia (R00256, EC 3.5.1.2, 6.3.5.5). Catalysed by carbamoyl-phosphate synthase large subunit: carB; carbamoyl-phosphate synthase small subunit: carA; phosphoribosylformylglycinamidine synthase subunit PurQ / glutaminase: purQ (Q31a_21000).
* 2-Oxoglutarate => L-Glutamate. L-Aspartate + 2-Oxoglutarate <=> Oxaloacetate + L-Glutamate (R00355, EC 2.6.1.1). Catalysed by aspartate aminotransferase: aspC_1 (Q31a_22500).

## Modules complete in this genome
* Ornithine biosynthesis, glutamate => ornithine (M00028)
* Arginine biosynthesis, ornithine => arginine (M00844)
